DUMP biosynthesis in Flavobacterium fontis

Class: Pyrimidine metabolism. Proteins placed by automatic annotation (unreviewed entries).

Sub-pathway: dUMP from dCTP (dUTP route)
Step 2 of 2: dUTP diphosphatase (EC 3.6.1.23). Genes: dut (SAMN05444377_10196, A0A1M4VY04)
  dUTP + H2O = dUMP + diphosphate + H(+) [RHEA:10248]
